ecHepG2_batch (ecModels, ecHepG2): Steroid metabolism
Organism: Homo sapiens
113 reactions and 45 genes.

reaction | equation | compartment | EC | gene rule | PMID
HMR_1926 | cholesterol-STAR -> cholesterol + STAR | mitochondria | - | - | -
HMR_1927No1: (No1) | cholesterol [mitochondria] + H+ [mitochondria] + NADPH [mitochondria] + O2 [mitochondria] + 1.177e-05 prot_Q9Y2Z9 [extracellular] -> 22beta-hydroxycholesterol [mitochondria] + H2O [mitochondria] + NADP+ [mitochondria] | several | - | COQ6 | -
HMR_7935No1: (No1) | cholesterol [mitochondria] + H+ [mitochondria] + NADPH [mitochondria] + 2 O2 [mitochondria] + 0.00066613 prot_P05108 [extracellular] -> 2 H2O [mitochondria] + isocaproic-aldehyde [mitochondria] + NADP+ [mitochondria] + pregnenolone [mitochondria] | several | - | CYP11A1 | -
HMR_1644No1: (No1) | 3alpha,7alpha,12alpha-trihydroxy-5beta-cholest-24-enoyl-CoA [mitochondria] + H2O [mitochondria] + 3.858e-09 prot_P51659 [extracellular] -> (24R,25R)3alpha,7alpha,12alpha,24-tetrahydroxy-5beta-cholestanoyl-CoA [mitochondria] | several | - | HSD17B4 | -
arm_HMR_1651: (arm) | (24R,25R)3alpha,7alpha,12alpha,24-tetrahydroxy-5beta-cholestanoyl-CoA + NAD+ -> pmet_HMR_1651 | mitochondria | - | HSD17B10 or HADHA or HADH | -
HMR_1651No1: (No1) | 1.5288e-07 prot_Q99714 [extracellular] + pmet_HMR_1651 [mitochondria] -> 3alpha,7alpha,12alpha-trihydroxy-5beta-24-oxocholestanoyl-CoA [mitochondria] + H+ [mitochondria] + NADH [mitochondria] | several | - | HSD17B10 | -
arm_HMR_1651_REV: (reversible) (arm) | 3alpha,7alpha,12alpha-trihydroxy-5beta-24-oxocholestanoyl-CoA + H+ + NADH -> pmet_HMR_1651_REV | mitochondria | - | HSD17B10 or HADHA or HADH | -
HMR_1651_REVNo1: (reversible) (No1) | 5.4466e-07 prot_Q99714 [extracellular] + pmet_HMR_1651_REV [mitochondria] -> (24R,25R)3alpha,7alpha,12alpha,24-tetrahydroxy-5beta-cholestanoyl-CoA [mitochondria] + NAD+ [mitochondria] | several | - | HSD17B10 | -
HMR_1651_REVNo2: (reversible) (No2) | 2.3837e-06 prot_P40939 [extracellular] + pmet_HMR_1651_REV [mitochondria] -> (24R,25R)3alpha,7alpha,12alpha,24-tetrahydroxy-5beta-cholestanoyl-CoA [mitochondria] + NAD+ [mitochondria] | several | - | HADHA | -
HMR_1651_REVNo3: (reversible) (No3) | 5.4466e-07 prot_Q16836 [extracellular] + pmet_HMR_1651_REV [mitochondria] -> (24R,25R)3alpha,7alpha,12alpha,24-tetrahydroxy-5beta-cholestanoyl-CoA [mitochondria] + NAD+ [mitochondria] | several | - | HADH | -
HMR_1651No2: (No2) | 2.3837e-06 prot_P40939 [extracellular] + pmet_HMR_1651 [mitochondria] -> 3alpha,7alpha,12alpha-trihydroxy-5beta-24-oxocholestanoyl-CoA [mitochondria] + H+ [mitochondria] + NADH [mitochondria] | several | - | HADHA | -
HMR_1651No3: (No3) | 1.5288e-07 prot_Q16836 [extracellular] + pmet_HMR_1651 [mitochondria] -> 3alpha,7alpha,12alpha-trihydroxy-5beta-24-oxocholestanoyl-CoA [mitochondria] + H+ [mitochondria] + NADH [mitochondria] | several | - | HADH | -
HMR_1920No1: (No1) | cholesterol-sulfate [cytosol] + H2O [cytosol] + 4.2867e-05 prot_P08842 [extracellular] -> cholesterol [cytosol] + sulfate [cytosol] | several | - | STS | -
HMR_1924 | cholesterol + STAR -> cholesterol-STAR | cytosol | - | STARD7 or STARD13 or STAR or STARD9 or STARD4 or STARD5 or STARD10 | -
HMR_1940No1: (No1) | H+ [cytosol] + NADPH [cytosol] + O2 [cytosol] + pregnenolone [cytosol] + 6.9444e-05 prot_P08686 [extracellular] -> 21-hydroxypregnenolone [cytosol] + H2O [cytosol] + NADP+ [cytosol] | several | - | CYP21A2 | -
HMR_1948No1: (No1) | 17alpha-hydroxypregnenolone [cytosol] + H+ [cytosol] + NADPH [cytosol] + O2 [cytosol] + 6.9444e-05 prot_P08686 [extracellular] -> 17alpha,21-dihydroxypregnenolone [cytosol] + H2O [cytosol] + NADP+ [cytosol] | several | - | CYP21A2 | -
HMR_1990No1: (No1) | cortisol [cytosol] + H2O [cytosol] + NADP+ [cytosol] + 6.9444e-05 prot_P08686 [extracellular] -> 21-deoxycortisol [cytosol] + H+ [cytosol] + NADPH [cytosol] + O2 [cytosol] | several | - | CYP21A2 | -
HMR_1991No1: (No1) | 21-deoxycortisol [cytosol] + H2O [cytosol] + NADP+ [cytosol] + 2.1701e-06 prot_P05093 [extracellular] -> 11beta-hydroxyprogesterone [cytosol] + H+ [cytosol] + NADPH [cytosol] + O2 [cytosol] | several | - | CYP17A1 | -
HMR_1992No1: (No1) | 11beta-hydroxyprogesterone [cytosol] + H+ [cytosol] + NADPH [cytosol] + O2 [cytosol] + 6.9444e-05 prot_P08686 [extracellular] -> corticosterone [cytosol] + H2O [cytosol] + NADP+ [cytosol] | several | - | CYP21A2 | -
arm_HMR_4766: (arm) | bilirubin + 2 UDP-glucuronate -> pmet_HMR_4766 | endoplasmic reticulum | - | UGT2B10 or UGT2A3 or UGT2B7 or UGT1A1 | -
HMR_4766No1: (No1) | 1.9399e-07 prot_P36537 [extracellular] + pmet_HMR_4766 [endoplasmic reticulum] -> bilirubin-bisglucuronoside [endoplasmic reticulum] + 2 UDP [endoplasmic reticulum] | several | - | UGT2B10 | -
HMR_4766No2: (No2) | 1.9399e-07 prot_Q6UWM9 [extracellular] + pmet_HMR_4766 [endoplasmic reticulum] -> bilirubin-bisglucuronoside [endoplasmic reticulum] + 2 UDP [endoplasmic reticulum] | several | - | UGT2A3 | -
HMR_4766No3: (No3) | 1.9399e-07 prot_P16662 [extracellular] + pmet_HMR_4766 [endoplasmic reticulum] -> bilirubin-bisglucuronoside [endoplasmic reticulum] + 2 UDP [endoplasmic reticulum] | several | - | UGT2B7 | -
HMR_4766No4: (No4) | 1.9399e-07 prot_P22309 [extracellular] + pmet_HMR_4766 [endoplasmic reticulum] -> bilirubin-bisglucuronoside [endoplasmic reticulum] + 2 UDP [endoplasmic reticulum] | several | - | UGT1A1 | -
arm_HMR_7930: (arm) | NAD+ + pregnenolone -> pmet_HMR_7930 | cytosol | - | HSD3B1 or HSD3B2 | -
HMR_7930No1: (No1) | pmet_HMR_7930 [cytosol] + 0.0023148 prot_P14060 [extracellular] -> H+ [cytosol] + NADH [cytosol] + progesterone [cytosol] | several | - | HSD3B1 | -
HMR_2002_REV: (reversible) | H+ + NADPH + progesterone -> 5alpha-pregnane-3,20-dione + NADP+ | cytosol | 1.3.1.30 | - | -
HMR_2002: Transferred to 1.3.1.30 And 1.3.1.22 | 5alpha-pregnane-3,20-dione + NADP+ -> H+ + NADPH + progesterone | cytosol | 1.3.1.30 | - | -
HMR_2007No1: (No1) | H+ [cytosol] + NADPH [cytosol] + O2 [cytosol] + progesterone [cytosol] + 9.9206e-05 prot_P08686 [extracellular] -> 11-deoxycorticosterone [cytosol] + H2O [cytosol] + NADP+ [cytosol] | several | - | CYP21A2 | -
HMR_7976No1: (No1) | H+ [cytosol] + NADPH [cytosol] + progesterone [cytosol] + 0.00016835 prot_Q04828 [extracellular] -> 20alpha-hydroxy-4-pregnen-3-one [cytosol] + NADP+ [cytosol] | several | - | AKR1C1 | -
HMR_2004No1: (No1) | 5alpha-pregnane-3,20-dione [cytosol] + H+ [cytosol] + NADH [cytosol] + 0.00066138 prot_P17516 [extracellular] -> allopregnanolone [cytosol] + NAD+ [cytosol] | several | - | AKR1C4 | -
HMR_2005No1: (No1) | allopregnanolone [cytosol] + H+ [cytosol] + NADH [cytosol] + O2 [cytosol] + 6.9444e-05 prot_P08686 [extracellular] -> 21-hydroxyallopregnanolone [cytosol] + H2O [cytosol] + NAD+ [cytosol] | several | - | CYP21A2 | -
HMR_2004_REVNo1: (reversible) (No1) | allopregnanolone [cytosol] + NAD+ [cytosol] + 1.5288e-07 prot_P17516 [extracellular] -> 5alpha-pregnane-3,20-dione [cytosol] + H+ [cytosol] + NADH [cytosol] | several | - | AKR1C4 | -
arm_HMR_2003_REV: (reversible) (arm) | 5alpha-pregnane-3,20-dione + H+ + NADPH -> pmet_HMR_2003_REV | cytosol | - | AKR1C2 or AKR1C1 or AKR1C3 or AKR1C4 | -
HMR_2003_REVNo1: (reversible) (No1) | 0.0036075 prot_P52895 [extracellular] + pmet_HMR_2003_REV [cytosol] -> 3alpha-hydroxy-5alpha-pregnan-20-one [cytosol] + NADP+ [cytosol] | several | - | AKR1C2 | -
arm_HMR_2003: (arm) | 3alpha-hydroxy-5alpha-pregnan-20-one + NADP+ -> pmet_HMR_2003 | cytosol | - | AKR1C2 or AKR1C1 or AKR1C3 or AKR1C4 | -
HMR_2003No1: (No1) | pmet_HMR_2003 [cytosol] + 1.1067e-06 prot_P52895 [extracellular] -> 5alpha-pregnane-3,20-dione [cytosol] + H+ [cytosol] + NADPH [cytosol] | several | - | AKR1C2 | -
HMR_2003No2: (No2) | 0.00018275 prot_Q04828 [extracellular] + pmet_HMR_2003 [cytosol] -> 5alpha-pregnane-3,20-dione [cytosol] + H+ [cytosol] + NADPH [cytosol] | several | - | AKR1C1 | -
HMR_2003No3: (No3) | pmet_HMR_2003 [cytosol] + 1.1067e-06 prot_P42330 [extracellular] -> 5alpha-pregnane-3,20-dione [cytosol] + H+ [cytosol] + NADPH [cytosol] | several | - | AKR1C3 | -
HMR_2003No4: (No4) | 1.1067e-06 prot_P17516 [extracellular] + pmet_HMR_2003 [cytosol] -> 5alpha-pregnane-3,20-dione [cytosol] + H+ [cytosol] + NADPH [cytosol] | several | - | AKR1C4 | -
HMR_2003_REVNo2: (reversible) (No2) | 0.00019425 prot_Q04828 [extracellular] + pmet_HMR_2003_REV [cytosol] -> 3alpha-hydroxy-5alpha-pregnan-20-one [cytosol] + NADP+ [cytosol] | several | - | AKR1C1 | -
HMR_2003_REVNo3: (reversible) (No3) | 0.0036075 prot_P42330 [extracellular] + pmet_HMR_2003_REV [cytosol] -> 3alpha-hydroxy-5alpha-pregnan-20-one [cytosol] + NADP+ [cytosol] | several | - | AKR1C3 | -
HMR_2003_REVNo4: (reversible) (No4) | 0.0036075 prot_P17516 [extracellular] + pmet_HMR_2003_REV [cytosol] -> 3alpha-hydroxy-5alpha-pregnan-20-one [cytosol] + NADP+ [cytosol] | several | - | AKR1C4 | -
HMR_7930No2: (No2) | pmet_HMR_7930 [cytosol] + 0.0023148 prot_P26439 [extracellular] -> H+ [cytosol] + NADH [cytosol] + progesterone [cytosol] | several | - | HSD3B2 | -
arm_HMR_7940: (arm) | 4-androstene-3,17-dione + H+ + NADPH + 2 O2 -> pmet_HMR_7940 | endoplasmic reticulum | - | CYP2D6 or CYP3A5 or CYP19A1 or CYP1A1 or CYP3A7 or CYP2S1 or CYP4F11 or CYP4F12 | -
HMR_7940No1: (No1) | 2.1786e-05 prot_P10635 [extracellular] + pmet_HMR_7940 [endoplasmic reticulum] -> estrone [endoplasmic reticulum] + formate [endoplasmic reticulum] + 2 H2O [endoplasmic reticulum] + NADP+ [endoplasmic reticulum] | several | - | CYP2D6 | -
arm_HMR_7962: (arm) | estrone + UDP-glucuronate -> pmet_HMR_7962 | endoplasmic reticulum | - | UGT1A8 or UGT1A10 | -
HMR_7962No1: (No1) | pmet_HMR_7962 [endoplasmic reticulum] + 1.9399e-07 prot_Q9HAW9 [extracellular] -> estrone-glucuronide [endoplasmic reticulum] + UDP [endoplasmic reticulum] | several | - | UGT1A8 | -
HMR_7962No2: (No2) | pmet_HMR_7962 [endoplasmic reticulum] + 1.9399e-07 prot_Q9HAW8 [extracellular] -> estrone-glucuronide [endoplasmic reticulum] + UDP [endoplasmic reticulum] | several | - | UGT1A10 | -
arm_HMR_7968: (arm) | estrone + H+ + NADH -> pmet_HMR_7968 | endoplasmic reticulum | - | HSD17B2 or HSD17B7 or HSD17B12 or HSD17B11 or HSD17B8 | -
HMR_7968No1: (No1) | 4.7893e-05 prot_P37059 [extracellular] + pmet_HMR_7968 [endoplasmic reticulum] -> estradiol-17beta [endoplasmic reticulum] + NAD+ [endoplasmic reticulum] | several | - | HSD17B2 | -
arm_HMR_7648: (arm) | estradiol-17beta + UDP-glucuronate -> pmet_HMR_7648 | endoplasmic reticulum | - | UGT2B10 or UGT2A3 or UGT2B7 or UGT1A1 | -
HMR_7648No1: (No1) | 1.9399e-07 prot_P36537 [extracellular] + pmet_HMR_7648 [endoplasmic reticulum] -> estradiol-17beta 3-glucuronide [endoplasmic reticulum] + UDP [endoplasmic reticulum] | several | - | UGT2B10 | -
HMR_7648No2: (No2) | 1.9399e-07 prot_Q6UWM9 [extracellular] + pmet_HMR_7648 [endoplasmic reticulum] -> estradiol-17beta 3-glucuronide [endoplasmic reticulum] + UDP [endoplasmic reticulum] | several | - | UGT2A3 | -
HMR_7648No3: (No3) | 1.9399e-07 prot_P16662 [extracellular] + pmet_HMR_7648 [endoplasmic reticulum] -> estradiol-17beta 3-glucuronide [endoplasmic reticulum] + UDP [endoplasmic reticulum] | several | - | UGT2B7 | -
HMR_7648No4: (No4) | 1.9399e-07 prot_P22309 [extracellular] + pmet_HMR_7648 [endoplasmic reticulum] -> estradiol-17beta 3-glucuronide [endoplasmic reticulum] + UDP [endoplasmic reticulum] | several | - | UGT1A1 | -
HMR_7968No2: (No2) | pmet_HMR_7968 [endoplasmic reticulum] + 4.7893e-05 prot_P56937 [extracellular] -> estradiol-17beta [endoplasmic reticulum] + NAD+ [endoplasmic reticulum] | several | - | HSD17B7 | -
HMR_7968No3: (No3) | 5.4466e-07 prot_Q53GQ0 [extracellular] + pmet_HMR_7968 [endoplasmic reticulum] -> estradiol-17beta [endoplasmic reticulum] + NAD+ [endoplasmic reticulum] | several | - | HSD17B12 | -
HMR_7968No4: (No4) | 4.7893e-05 prot_Q8NBQ5 [extracellular] + pmet_HMR_7968 [endoplasmic reticulum] -> estradiol-17beta [endoplasmic reticulum] + NAD+ [endoplasmic reticulum] | several | - | HSD17B11 | -
HMR_7968No5: (No5) | 5.4466e-07 prot_Q92506 [extracellular] + pmet_HMR_7968 [endoplasmic reticulum] -> estradiol-17beta [endoplasmic reticulum] + NAD+ [endoplasmic reticulum] | several | - | HSD17B8 | -
arm_HMR_2041: (arm) | estrone [endoplasmic reticulum] + H+ [cytosol] + NADPH [endoplasmic reticulum] -> pmet_HMR_2041 [endoplasmic reticulum] | several | - | HSD17B2 or HSD17B7 or HSD17B12 or HSD17B11 or HSD17B8 | -
HMR_2041No1: (No1) | 4.7893e-05 prot_P37059 [extracellular] + pmet_HMR_2041 [endoplasmic reticulum] -> estradiol-17beta [endoplasmic reticulum] + NADP+ [endoplasmic reticulum] | several | - | HSD17B2 | -
HMR_2041No2: (No2) | 4.7893e-05 prot_P56937 [extracellular] + pmet_HMR_2041 [endoplasmic reticulum] -> estradiol-17beta [endoplasmic reticulum] + NADP+ [endoplasmic reticulum] | several | - | HSD17B7 | -
HMR_2041No3: (No3) | 1.5518e-06 prot_Q53GQ0 [extracellular] + pmet_HMR_2041 [endoplasmic reticulum] -> estradiol-17beta [endoplasmic reticulum] + NADP+ [endoplasmic reticulum] | several | - | HSD17B12 | -
HMR_2041No4: (No4) | 4.7893e-05 prot_Q8NBQ5 [extracellular] + pmet_HMR_2041 [endoplasmic reticulum] -> estradiol-17beta [endoplasmic reticulum] + NADP+ [endoplasmic reticulum] | several | - | HSD17B11 | -
HMR_2041No5: (No5) | 1.5518e-06 prot_Q92506 [extracellular] + pmet_HMR_2041 [endoplasmic reticulum] -> estradiol-17beta [endoplasmic reticulum] + NADP+ [endoplasmic reticulum] | several | - | HSD17B8 | -
HMR_7940No2: (No2) | 2.1786e-05 prot_P20815 [extracellular] + pmet_HMR_7940 [endoplasmic reticulum] -> estrone [endoplasmic reticulum] + formate [endoplasmic reticulum] + 2 H2O [endoplasmic reticulum] + NADP+ [endoplasmic reticulum] | several | - | CYP3A5 | -
HMR_7940No3: (No3) | 5.3163e-06 prot_P11511 [extracellular] + pmet_HMR_7940 [endoplasmic reticulum] -> estrone [endoplasmic reticulum] + formate [endoplasmic reticulum] + 2 H2O [endoplasmic reticulum] + NADP+ [endoplasmic reticulum] | several | - | CYP19A1 | -
HMR_7940No4: (No4) | 2.1786e-05 prot_P04798 [extracellular] + pmet_HMR_7940 [endoplasmic reticulum] -> estrone [endoplasmic reticulum] + formate [endoplasmic reticulum] + 2 H2O [endoplasmic reticulum] + NADP+ [endoplasmic reticulum] | several | - | CYP1A1 | -
HMR_7940No5: (No5) | 2.1786e-05 prot_P24462 [extracellular] + pmet_HMR_7940 [endoplasmic reticulum] -> estrone [endoplasmic reticulum] + formate [endoplasmic reticulum] + 2 H2O [endoplasmic reticulum] + NADP+ [endoplasmic reticulum] | several | - | CYP3A7 | -
HMR_7940No6: (No6) | 2.1786e-05 prot_Q96SQ9 [extracellular] + pmet_HMR_7940 [endoplasmic reticulum] -> estrone [endoplasmic reticulum] + formate [endoplasmic reticulum] + 2 H2O [endoplasmic reticulum] + NADP+ [endoplasmic reticulum] | several | - | CYP2S1 | -
HMR_7940No7: (No7) | 0.0006065 prot_Q9HBI6 [extracellular] + pmet_HMR_7940 [endoplasmic reticulum] -> estrone [endoplasmic reticulum] + formate [endoplasmic reticulum] + 2 H2O [endoplasmic reticulum] + NADP+ [endoplasmic reticulum] | several | - | CYP4F11 | -
HMR_7940No8: (No8) | 2.1786e-05 prot_Q9HCS2 [extracellular] + pmet_HMR_7940 [endoplasmic reticulum] -> estrone [endoplasmic reticulum] + formate [endoplasmic reticulum] + 2 H2O [endoplasmic reticulum] + NADP+ [endoplasmic reticulum] | several | - | CYP4F12 | -
HMR_7945No1: (No1) | estrone 3-sulfate [endoplasmic reticulum] + H2O [endoplasmic reticulum] + 4.2867e-05 prot_P08842 [extracellular] -> estrone [endoplasmic reticulum] + sulfate [endoplasmic reticulum] | several | - | STS | -
HMR_7948No1: (No1) | H2O [endoplasmic reticulum] + pregnenolone sulfate [endoplasmic reticulum] + 4.2867e-05 prot_P08842 [extracellular] -> pregnenolone [endoplasmic reticulum] + sulfate [endoplasmic reticulum] | several | - | STS | -
HMR_7950No1: (No1) | cholesterol-sulfate [endoplasmic reticulum] + H2O [endoplasmic reticulum] + 4.2867e-05 prot_P08842 [extracellular] -> cholesterol [endoplasmic reticulum] + sulfate [endoplasmic reticulum] | several | - | STS | -
HMR_7952No1: (No1) | dehydroepiandrosterone sulfate [endoplasmic reticulum] + H2O [endoplasmic reticulum] + 4.2867e-05 prot_P08842 [extracellular] -> dehydroepiandrosterone [endoplasmic reticulum] + sulfate [endoplasmic reticulum] | several | - | STS | -
arm_HMR_7955: (arm) | 4-androstene-3,17-dione + H+ + NADH -> pmet_HMR_7955 | endoplasmic reticulum | - | HSD17B2 or HSD17B8 | -
HMR_7955No1: (No1) | pmet_HMR_7955 [endoplasmic reticulum] + 0.0004067 prot_P37059 [extracellular] -> NAD+ [endoplasmic reticulum] + testosterone [endoplasmic reticulum] | several | - | HSD17B2 | -
arm_HMR_7941: (arm) | H+ + NADPH + 2 O2 + testosterone -> pmet_HMR_7941 | endoplasmic reticulum | - | CYP2D6 or CYP3A5 or CYP19A1 or CYP1A1 or CYP3A7 or CYP2S1 or CYP4F11 or CYP4F12 | -
HMR_7941No1: (No1) | 2.1786e-05 prot_P10635 [extracellular] + pmet_HMR_7941 [endoplasmic reticulum] -> estradiol-17beta [endoplasmic reticulum] + formate [endoplasmic reticulum] + 2 H2O [endoplasmic reticulum] + NADP+ [endoplasmic reticulum] | several | - | CYP2D6 | -
HMR_7941No2: (No2) | 2.1786e-05 prot_P20815 [extracellular] + pmet_HMR_7941 [endoplasmic reticulum] -> estradiol-17beta [endoplasmic reticulum] + formate [endoplasmic reticulum] + 2 H2O [endoplasmic reticulum] + NADP+ [endoplasmic reticulum] | several | - | CYP3A5 | -
HMR_7941No3: (No3) | 5.3163e-06 prot_P11511 [extracellular] + pmet_HMR_7941 [endoplasmic reticulum] -> estradiol-17beta [endoplasmic reticulum] + formate [endoplasmic reticulum] + 2 H2O [endoplasmic reticulum] + NADP+ [endoplasmic reticulum] | several | - | CYP19A1 | -
HMR_7941No4: (No4) | 2.1786e-05 prot_P04798 [extracellular] + pmet_HMR_7941 [endoplasmic reticulum] -> estradiol-17beta [endoplasmic reticulum] + formate [endoplasmic reticulum] + 2 H2O [endoplasmic reticulum] + NADP+ [endoplasmic reticulum] | several | - | CYP1A1 | -
HMR_7941No5: (No5) | 2.1786e-05 prot_P24462 [extracellular] + pmet_HMR_7941 [endoplasmic reticulum] -> estradiol-17beta [endoplasmic reticulum] + formate [endoplasmic reticulum] + 2 H2O [endoplasmic reticulum] + NADP+ [endoplasmic reticulum] | several | - | CYP3A7 | -
HMR_7941No6: (No6) | 2.1786e-05 prot_Q96SQ9 [extracellular] + pmet_HMR_7941 [endoplasmic reticulum] -> estradiol-17beta [endoplasmic reticulum] + formate [endoplasmic reticulum] + 2 H2O [endoplasmic reticulum] + NADP+ [endoplasmic reticulum] | several | - | CYP2S1 | -
HMR_7941No7: (No7) | 0.0006065 prot_Q9HBI6 [extracellular] + pmet_HMR_7941 [endoplasmic reticulum] -> estradiol-17beta [endoplasmic reticulum] + formate [endoplasmic reticulum] + 2 H2O [endoplasmic reticulum] + NADP+ [endoplasmic reticulum] | several | - | CYP4F11 | -
HMR_7941No8: (No8) | 2.1786e-05 prot_Q9HCS2 [extracellular] + pmet_HMR_7941 [endoplasmic reticulum] -> estradiol-17beta [endoplasmic reticulum] + formate [endoplasmic reticulum] + 2 H2O [endoplasmic reticulum] + NADP+ [endoplasmic reticulum] | several | - | CYP4F12 | -
HMR_7958No1: (No1) | H+ [endoplasmic reticulum] + NADPH [endoplasmic reticulum] + O2 [endoplasmic reticulum] + testosterone [endoplasmic reticulum] + 2.1786e-05 prot_P24462 [extracellular] -> 6beta-hydroxytestosterone [endoplasmic reticulum] + H2O [endoplasmic reticulum] + NADP+ [endoplasmic reticulum] | several | - | CYP3A7 | -
HMR_7959No1: (No1) | testosterone [endoplasmic reticulum] + UDP-glucuronate [endoplasmic reticulum] + 1.9399e-07 prot_P16662 [extracellular] -> testosterone glucuronide [endoplasmic reticulum] + UDP [endoplasmic reticulum] | several | - | UGT2B7 | -
HMR_7955No2: (No2) | 0.0004067 prot_Q92506 [extracellular] + pmet_HMR_7955 [endoplasmic reticulum] -> NAD+ [endoplasmic reticulum] + testosterone [endoplasmic reticulum] | several | - | HSD17B8 | -
HMR_7965No1: (No1) | androsterone [endoplasmic reticulum] + UDP-glucuronate [endoplasmic reticulum] + 1.9399e-07 prot_P16662 [extracellular] -> androsterone-glucuronide [endoplasmic reticulum] + UDP [endoplasmic reticulum] | several | - | UGT2B7 | -
HMR_7970No1: (No1) | androsterone [endoplasmic reticulum] + H+ [endoplasmic reticulum] + NADPH [endoplasmic reticulum] + 1.5 O2 [endoplasmic reticulum] + 0.0001634 prot_P56937 [extracellular] -> 16alpha-hydroxydehydroepiandrosterone [endoplasmic reticulum] + 2 H2O [endoplasmic reticulum] + NADP+ [endoplasmic reticulum] | several | - | HSD17B7 | -
arm_HMR_7971: (arm) | 16alpha-hydroxydehydroepiandrosterone + H+ + NADH -> pmet_HMR_7971 | endoplasmic reticulum | - | HSD3B1 or HSD3B2 | -
HMR_7971No1: (No1) | 0.00016835 prot_P14060 [extracellular] + pmet_HMR_7971 [endoplasmic reticulum] -> 5alpha-androstane-3,17-dione [endoplasmic reticulum] + H2O [endoplasmic reticulum] + NAD+ [endoplasmic reticulum] | several | - | HSD3B1 | -
HMR_7971No2: (No2) | 0.00016835 prot_P26439 [extracellular] + pmet_HMR_7971 [endoplasmic reticulum] -> 5alpha-androstane-3,17-dione [endoplasmic reticulum] + H2O [endoplasmic reticulum] + NAD+ [endoplasmic reticulum] | several | - | HSD3B2 | -
HMR_7974No1: (No1) | 5-alpha-dihydrotestosterone [cytosol] + PAPS [cytosol] + 0.010381 prot_Q06520 [extracellular] -> 5alpha-dihydrotestosterone-sulfate [cytosol] + PAP [cytosol] | several | - | SULT2A1 | -
HMR_7978No1: (No1) | PAPS [cytosol] + testosterone [cytosol] + 0.010381 prot_Q06520 [extracellular] -> PAP [cytosol] + testosterone sulfate [cytosol] | several | - | SULT2A1 | -
arm_HMR_7980: (arm) | etiocholanolone + UDP-glucuronate -> pmet_HMR_7980 | endoplasmic reticulum | - | UGT1A8 or UGT1A10 | -
HMR_7980No1: (No1) | 1.9399e-07 prot_Q9HAW9 [extracellular] + pmet_HMR_7980 [endoplasmic reticulum] -> etiocholan-3alpha-ol-17-one 3-glucuronide [endoplasmic reticulum] + UDP [endoplasmic reticulum] | several | - | UGT1A8 | -
HMR_7980No2: (No2) | 1.9399e-07 prot_Q9HAW8 [extracellular] + pmet_HMR_7980 [endoplasmic reticulum] -> etiocholan-3alpha-ol-17-one 3-glucuronide [endoplasmic reticulum] + UDP [endoplasmic reticulum] | several | - | UGT1A10 | -
arm_HMR_7984: (arm) | estriol + UDP-glucuronate -> pmet_HMR_7984 | endoplasmic reticulum | - | UGT2B28 or UGT2B4 or UGT1A8 or UGT1A10 | -
HMR_7984No1: (No1) | pmet_HMR_7984 [endoplasmic reticulum] + 1.9399e-07 prot_Q9BY64 [extracellular] -> 16-glucuronide-estriol [endoplasmic reticulum] + UDP [endoplasmic reticulum] | several | - | UGT2B28 | -
HMR_7984No2: (No2) | pmet_HMR_7984 [endoplasmic reticulum] + 1.9399e-07 prot_P06133 [extracellular] -> 16-glucuronide-estriol [endoplasmic reticulum] + UDP [endoplasmic reticulum] | several | - | UGT2B4 | -
HMR_7984No3: (No3) | 1.9399e-07 prot_Q9HAW9 [extracellular] + pmet_HMR_7984 [endoplasmic reticulum] -> 16-glucuronide-estriol [endoplasmic reticulum] + UDP [endoplasmic reticulum] | several | - | UGT1A8 | -
HMR_7984No4: (No4) | 1.9399e-07 prot_Q9HAW8 [extracellular] + pmet_HMR_7984 [endoplasmic reticulum] -> 16-glucuronide-estriol [endoplasmic reticulum] + UDP [endoplasmic reticulum] | several | - | UGT1A10 | -
arm_HMR_7987: (arm) | 5-alpha-dihydrotestosterone + UDP-glucuronate -> pmet_HMR_7987 | endoplasmic reticulum | - | UGT2B28 or UGT2B4 or UGT1A8 or UGT1A10 | -
HMR_7987No1: (No1) | 1.9399e-07 prot_Q9BY64 [extracellular] + pmet_HMR_7987 [endoplasmic reticulum] -> 5alpha-dihydrotestosterone-glucuronide [endoplasmic reticulum] + UDP [endoplasmic reticulum] | several | - | UGT2B28 | -
HMR_7987No2: (No2) | 1.9399e-07 prot_P06133 [extracellular] + pmet_HMR_7987 [endoplasmic reticulum] -> 5alpha-dihydrotestosterone-glucuronide [endoplasmic reticulum] + UDP [endoplasmic reticulum] | several | - | UGT2B4 | -
HMR_7987No3: (No3) | 1.9399e-07 prot_Q9HAW9 [extracellular] + pmet_HMR_7987 [endoplasmic reticulum] -> 5alpha-dihydrotestosterone-glucuronide [endoplasmic reticulum] + UDP [endoplasmic reticulum] | several | - | UGT1A8 | -
HMR_7987No4: (No4) | 1.9399e-07 prot_Q9HAW8 [extracellular] + pmet_HMR_7987 [endoplasmic reticulum] -> 5alpha-dihydrotestosterone-glucuronide [endoplasmic reticulum] + UDP [endoplasmic reticulum] | several | - | UGT1A10 | -
HMR_7943No1: (No1) | cortisone [endoplasmic reticulum] + H+ [endoplasmic reticulum] + NADH [endoplasmic reticulum] + 5.4466e-07 prot_P80365 [extracellular] -> cortisol [endoplasmic reticulum] + NAD+ [endoplasmic reticulum] | several | - | HSD11B2 | -
HMR_7943_REVNo1: (reversible) (No1) | cortisol [endoplasmic reticulum] + NAD+ [endoplasmic reticulum] + 1.5288e-07 prot_P80365 [extracellular] -> cortisone [endoplasmic reticulum] + H+ [endoplasmic reticulum] + NADH [endoplasmic reticulum] | several | - | HSD11B2 | -